Pathway: Cytoskeleton in muscle cells - Aspergillus fumigatus
KEGG pathway afm04820
Organism: Aspergillus fumigatus (Eukaryotes > Fungi > Ascomycetes > Eurotiomycetes)
Genes are placed on KEGG's reference pathway by orthology. The organism may not use every step.
Class: Cellular Processes > Cell motility

Genes:
  AFUA_5G00730: H /K ATPase alpha subunit [K01539; EC 7.2.2.13]
  AFUA_7G04570: Na/K ATPase alpha 1 subunit [K01539; EC 7.2.2.13]
  AFUA_5G08700: myosin type II heavy chain [K10352]
  AFUA_6G10060: F-actin capping protein alpha subunit [K10364]
  AFUA_1G03060: F-actin capping protein beta subunit [K10365]
  AFUA_6G06770: enolase/allergen Asp F 22 [K01689; EC 4.2.1.11]
  AFUA_8G02860: AMP deaminase Amd1 [K01490; EC 3.5.4.6]
